A KEGG organism pathway
Organism: Burkholderia sp. YI23 (Prokaryotes > Bacteria > Betaproteobacteria > Burkholderia)
Genes are placed on KEGG's reference pathway by orthology. The organism may not use every step.

[Reaction sequence 1 (genes listed for only part of it)]
(1) D-Glyceraldehyde 3-phosphate + Pyruvate <=> 1-Deoxy-D-xylulose 5-phosphate. Pyruvate + D-Glyceraldehyde 3-phosphate <=> 1-Deoxy-D-xylulose 5-phosphate + CO2 (R05636, EC 2.2.1.7). Catalysed by 1-deoxy-D-xylulose-5-phosphate synthase: BYI23_B011150.
(2) 1-Deoxy-D-xylulose 5-phosphate => 2-C-Methyl-D-erythritol 4-phosphate. 2-C-Methyl-D-erythritol 4-phosphate + NADP+ <=> 1-Deoxy-D-xylulose 5-phosphate + NADPH + H+ (R05688, EC 1.1.1.267). Catalysed by 1-deoxy-D-xylulose-5-phosphate reductoisomerase: BYI23_A010650.
(3) 2-C-Methyl-D-erythritol 4-phosphate => 4-(Cytidine 5'-diphospho)-2-C-methyl-D-erythritol. 2-C-Methyl-D-erythritol 4-phosphate + CTP <=> 4-(Cytidine 5'-diphospho)-2-C-methyl-D-erythritol + Diphosphate (R05633, EC 2.7.7.60). Catalysed by 2-C-methyl-D-erythritol 4-phosphate cytidylyltransferase: BYI23_A011990.
(4) 4-(Cytidine 5'-diphospho)-2-C-methyl-D-erythritol => 2-Phospho-4-(cytidine 5'-diphospho)-2-C-methyl-D-erythritol. 4-(Cytidine 5'-diphospho)-2-C-methyl-D-erythritol + ATP <=> 2-Phospho-4-(cytidine 5'-diphospho)-2-C-methyl-D-erythritol + ADP (R05634, EC 2.7.1.148). Catalysed by 4-diphosphocytidyl-2-C-methyl-D-erythritol kinase: BYI23_A002490.
(5) 2-Phospho-4-(cytidine 5'-diphospho)-2-C-methyl-D-erythritol => 2-C-Methyl-D-erythritol 2,4-cyclodiphosphate. 2-Phospho-4-(cytidine 5'-diphospho)-2-C-methyl-D-erythritol <=> 2-C-Methyl-D-erythritol 2,4-cyclodiphosphate + CMP (R05637, EC 4.6.1.12). Catalysed by 2-C-methyl-D-erythritol 2,4-cyclodiphosphate synthase: BYI23_A012000.
(6) 2-C-Methyl-D-erythritol 2,4-cyclodiphosphate => 1-Hydroxy-2-methyl-2-butenyl 4-diphosphate. 2-C-Methyl-D-erythritol 2,4-cyclodiphosphate + 2 Reduced ferredoxin <=> 1-Hydroxy-2-methyl-2-butenyl 4-diphosphate + H2O + 2 Oxidized ferredoxin (R08689, EC 1.17.7.1). Catalysed by (E)-4-hydroxy-3-methylbut-2-enyl-diphosphate synthase: BYI23_A015460. Alternatively: 1-Hydroxy-2-methyl-2-butenyl 4-diphosphate + H2O + Oxidized flavodoxin <=> 2-C-Methyl-D-erythritol 2,4-cyclodiphosphate + Reduced flavodoxin (R10859, EC 1.17.7.3). Catalysed by (E)-4-hydroxy-3-methylbut-2-enyl-diphosphate synthase: BYI23_A015460.
(7) 1-Hydroxy-2-methyl-2-butenyl 4-diphosphate => Isopentenyl diphosphate. 1-Hydroxy-2-methyl-2-butenyl 4-diphosphate + 2 Reduced ferredoxin + 2 H+ <=> Isopentenyl diphosphate + 2 Oxidized ferredoxin + H2O (R05884, EC 1.17.7.4). Catalysed by 4-hydroxy-3-methylbut-2-en-1-yl diphosphate reductase: BYI23_A005560, BYI23_B013850.
(8) Isopentenyl diphosphate <=> Dimethylallyl diphosphate. Reaction R01123. No gene is listed for this step.

[Reaction sequence 2 (genes listed for only part of it)]
(1) Dimethylallyl diphosphate + Isopentenyl diphosphate => Geranyl diphosphate. Dimethylallyl diphosphate + Isopentenyl diphosphate <=> Diphosphate + Geranyl diphosphate (R01658, EC 2.5.1.1). Catalysed by farnesyl diphosphate synthase: BYI23_B011160.
(2) Geranyl diphosphate + Isopentenyl diphosphate => trans,trans-Farnesyl diphosphate. Geranyl diphosphate + Isopentenyl diphosphate <=> Diphosphate + trans,trans-Farnesyl diphosphate (R02003, EC 2.5.1.10). Catalysed by farnesyl diphosphate synthase: BYI23_B011160.
(3) trans,trans-Farnesyl diphosphate + Isopentenyl diphosphate => Geranylgeranyl diphosphate. Reaction R02061. No gene is listed for this step.

[Further reactions]
* Acetyl-CoA <=> Acetoacetyl-CoA. 2 Acetyl-CoA <=> CoA + Acetoacetyl-CoA (R00238, EC 2.3.1.9). Catalysed by acetyl-CoA C-acetyltransferase: BYI23_A012380, BYI23_C001360, BYI23_D011250, BYI23_D005760, BYI23_A015160, BYI23_A015240, BYI23_F000590, BYI23_A016090, BYI23_A000880.
* (S)-3-Hydroxy-3-methylglutaryl-CoA <=> (R)-Mevalonate. (R)-Mevalonate + CoA + 2 NAD+ <=> (S)-3-Hydroxy-3-methylglutaryl-CoA + 2 NADH + 2 H+ (R02081, EC 1.1.1.88). Catalysed by hydroxymethylglutaryl-CoA reductase: BYI23_A013130.
* trans-Anhydromevalonate 5-phosphate => Isopentenyl phosphate. trans-Anhydromevalonate 5-phosphate <=> Isopentenyl phosphate + CO2 (R12895, EC 4.1.1.126). Catalysed by flavin prenyltransferase: BYI23_D005130, BYI23_C003120, BYI23_A023350, BYI23_C013350.
* 1-Hydroxy-2-methyl-2-butenyl 4-diphosphate => Dimethylallyl diphosphate. Dimethylallyl diphosphate + 2 Oxidized ferredoxin + H2O <=> 1-Hydroxy-2-methyl-2-butenyl 4-diphosphate + 2 Reduced ferredoxin + 2 H+ (R08210, EC 1.17.7.4). Catalysed by 4-hydroxy-3-methylbut-2-en-1-yl diphosphate reductase: BYI23_A005560, BYI23_B013850.
* trans,trans-Farnesyl diphosphate => di-trans,poly-cis-Undecaprenyl diphosphate. trans,trans-Farnesyl diphosphate + 8 Isopentenyl diphosphate <=> di-trans,poly-cis-Undecaprenyl diphosphate + 8 Diphosphate (R06447, EC 2.5.1.31). Catalysed by undecaprenyl diphosphate synthase: BYI23_A010630.
* trans,trans-Farnesyl diphosphate => all-trans-Octaprenyl diphosphate. trans,trans-Farnesyl diphosphate + 5 Isopentenyl diphosphate <=> all-trans-Octaprenyl diphosphate + 5 Diphosphate (R09248, EC 2.5.1.90). Catalysed by octaprenyl-diphosphate synthase: BYI23_A022660.
* S-Farnesyl protein => Protein C-terminal S-farnesyl-L-cysteine. S-Farnesyl protein + H2O <=> Protein C-terminal S-farnesyl-L-cysteine + Peptide (R09845, EC 3.4.24.84). Catalysed by STE24 endopeptidase: BYI23_A019550.

This pathway is Terpenoid backbone biosynthesis - Burkholderia sp. YI23.
KEGG pathway byi00900
Class: Metabolism > Metabolism of terpenoids and polyketides
